Halobacterium salinarum R1

Carbohydrate-active enzymes of this genome, by CAZy family (locus or protein name [GenBank protein]).
Taxonomy ID: 478009
Lineage: cellular organisms; Archaea; Methanobacteriati; Methanobacteriota; Stenosarchaea group; Halobacteria; Halobacteriales; Halobacteriaceae; Halobacterium; Halobacterium salinarum; Halobacterium salinarum NRC-34001
Glycoside Hydrolases (GH) in 2 proteins; GlycosylTransferases (GT) in 20 proteins; Carbohydrate-Binding Modules (CBM) in 3 proteins

GT2 (8): OE1453F (Gtl4) [CAP13134.1]; OE1482R (AglD) [CAP13151.1]; OE2336F (Gtl6) [CAP13622.1]; OE2528R (Gtl1) [CAP13733.1]; OE2537F (RfbQ) [CAP13741.1]; OE2546F (Gtl7) [CAP13745.1]; OE2547R (Gtl2) [CAP13746.1]; OE3887F (Gtl3) [CAP14512.1]
GT4 (8): OE1081R (Gth6) [CAP12932.1]; OE1109R (Gth4) [CAP12945.1]; OE1112R (Gth5) [CAP12947.1]; OE1614F (Gth3) [CAP13224.1]; OE1905R (Gth1) [CAP13376.1]; OE1906R (Gth2) [CAP13377.2]; OE2481R [CAP13707.1]; OE2535R (Gth7) [CAP13739.1]
GT66 (2): OE1008F [CAP12885.1]; OE2548F (Stt3) [CAP13747.1]
GT75 (1): OE2350R [CAP13627.1]
GT81 (1): OE1422F (Gtl5) [CAP13117.1]
CBM5 (1): OE2206F (Chia3) [CAP13545.1]
CBM5+GH18 (2): chitinase (Chia1;HsChiA1;OE2201F) [CAP13543.1]; OE2205F (Chia2) [CAP13544.1]